RNA processing > organelle machinery > pre-mRNA splicing > plastidial RNA splicing > group-II intron splicing > cPTH splicing factor
Oryza sativa ssp. japonica, MapMan bin assignment (PLAZA 5.0)

Identifier: 16.11.4.1.1.10
Parent bin: RNA processing > organelle machinery > pre-mRNA splicing > plastidial RNA splicing > group-II intron splicing

Genes assigned to this bin (1):
- LOC4323881 (peptidyl-tRNA hydrolase, mitochondrial-like)
